A KEGG organism pathway
Organism: Pseudoalteromonas rubra (Prokaryotes > Bacteria > other Gammaproteobacteria > Pseudoalteromonas)
The steps and any description are KEGG's general ones. This genome's genes are matched to them by orthology.

## Reactions
* 1-Hydroxymethylnaphthalene => 1-Naphthaldehyde. 1-Hydroxymethylnaphthalene + NAD+ <=> 1-Naphthaldehyde + NADH + H+ (R06917, EC 1.1.1.1). Catalysed by S-(hydroxymethyl)glutathione dehydrogenase / alcohol dehydrogenase: AT705_01200, AT705_18625; alcohol dehydrogenase, propanol-preferring: AT705_21005.
* (2-Naphthyl)methanol => 2-Naphthaldehyde. (2-Naphthyl)methanol + NAD+ <=> 2-Naphthaldehyde + NADH + H+ (R06927, EC 1.1.1.1). Catalysed by S-(hydroxymethyl)glutathione dehydrogenase / alcohol dehydrogenase: AT705_01200, AT705_18625; alcohol dehydrogenase, propanol-preferring: AT705_21005.

This pathway is Naphthalene degradation - Pseudoalteromonas rubra.
KEGG pathway prr00626
Class: Metabolism > Xenobiotics biodegradation and metabolism
